# Virion - Human immunodeficiency virus - Solea senegalensis (Senegalese sole)
KEGG pathway ssen03260
Organism: Solea senegalensis (Senegalese sole) (Eukaryotes > Animals > Fishes > other Teleostei)
The steps and any description are KEGG's general ones. This genome's genes are matched to them by orthology.
Class: Genetic Information Processing > Information processing in viruses

Genes
- 122774216: C-C chemokine receptor type 3-like [K04180]
- cxcr4a (122761245): C-X-C chemokine receptor type 4a [K04189]
- 122784942: C-X-C chemokine receptor type 4-like [K04189]
- 122765142: uncharacterized protein LOC122765142 [K06454]
- cd4-1 (122774511): CD4-1 molecule isoform X1 [K06454]
